L-histidine degradation into L-glutamate in Desulfosarcina widdelii

Class: Amino-acid degradation. Proteins placed by automatic annotation (unreviewed entries).

Sub-pathway: N-formimidoyl-L-glutamate from L-histidine
Step 1 of 3: histidine ammonia-lyase (EC 4.3.1.3). Genes: hutH (DSCW_29340, A0A5K7ZHF6)
  L-histidine = trans-urocanate + NH4(+) [RHEA:21232]
Step 2 of 3: urocanate hydratase (EC 4.2.1.49). Genes: hutU_1 (DSCW_29350, A0A5K7Z3G3), hutU_2 (DSCW_43650, A0A5K7Z7E5)
  4-imidazolone-5-propanoate = trans-urocanate + H2O [RHEA:13101]
Step 3 of 3: imidazolonepropionase (EC 3.5.2.7). Genes: hutI (DSCW_43620, A0A5K7Z8C8)
  4-imidazolone-5-propanoate + H2O = N-formimidoyl-L-glutamate [RHEA:23660]

Not placed at a step:
Other members. Genes: DSCW_43640 (A0A5K7ZLN8)
